Organism: Achromobacter dolens. Proteins placed by automatic annotation (unreviewed entries).

Sub-pathway: UDP from UMP (UMPK route)
Step 1 of 1: UMP kinase (EC 2.7.4.22). Genes: pyrH (LMG26841_02636, A0A6S7CW15)
  UMP + ATP = UDP + ADP [RHEA:24400]

Sub-pathway: CTP from UDP
Step 2 of 2: CTP synthase (glutamine hydrolyzing) (EC 6.3.4.2). Genes: pyrG (LMG26841_03210, A0A6S7DGE4)
  UTP + L-glutamine + ATP + H2O = CTP + L-glutamate + ADP + phosphate + 2 H(+) [RHEA:26426]
  L-glutamine + H2O = L-glutamate + NH4(+) [RHEA:15889]
  UTP + NH4(+) + ATP = CTP + ADP + phosphate + 2 H(+) [RHEA:16597]

Pathway: CTP biosynthesis via de novo pathway (pyrimidine metabolism) in Achromobacter dolens.
